CTP biosynthesis via de novo pathway in Clostridium gasigenes

Class: Pyrimidine metabolism. Proteins placed by automatic annotation (unreviewed entries).

Sub-pathway: UDP from UMP (UMPK route)
Step 1 of 1: UMP kinase (EC 2.7.4.22). Genes: pyrH (SAMN04488529_10373, A0A1H0R831)
  UMP + ATP = UDP + ADP [RHEA:24400]

Sub-pathway: CTP from UDP
Step 2 of 2: CTP synthase (glutamine hydrolyzing) (EC 6.3.4.2). Genes: pyrG (SAMN04488529_107135, A0A1H0TNL8)
  UTP + L-glutamine + ATP + H2O = CTP + L-glutamate + ADP + phosphate + 2 H(+) [RHEA:26426]
  L-glutamine + H2O = L-glutamate + NH4(+) [RHEA:15889]
  UTP + NH4(+) + ATP = CTP + ADP + phosphate + 2 H(+) [RHEA:16597]
